LPS lipid A biosynthesis in Frankia torreyi

Class: Bacterial outer membrane biogenesis. Proteins placed by automatic annotation (unreviewed entries).

Member: glucosamine-1-phosphate N-acetyltransferase (EC 2.3.1.157); UDP-N-acetylglucosamine diphosphorylase (EC 2.7.7.23). Genes: glmU (FF36_00557, A0A0D8BNF0)
  alpha-D-glucosamine 1-phosphate + acetyl-CoA = N-acetyl-alpha-D-glucosamine 1-phosphate + CoA + H(+) [RHEA:13725]
  N-acetyl-alpha-D-glucosamine 1-phosphate + UTP + H(+) = UDP-N-acetyl-alpha-D-glucosamine + diphosphate [RHEA:13509]
